KEGG_DNA_DAMAGE-BINDING_PROTEIN_1
Populus trichocarpa, PlantGSEA

DNA damage-binding protein 1

Genes (1):
Potri.001G357900
